DTDP-L-rhamnose biosynthesis in Motilibacter peucedani

Class: Carbohydrate biosynthesis. Proteins placed by automatic annotation (unreviewed entries).

Other members. Genes: CLV35_3748 (A0A420XKS0)
